# Fluorobenzoate degradation - Acinetobacter schindleri
KEGG pathway asj00364
Organism: Acinetobacter schindleri (Prokaryotes > Bacteria > other Gammaproteobacteria > Acinetobacter)
The steps and any description are KEGG's general ones. This genome's genes are matched to them by orthology.
Only part of this genome's gene assignments is listed here.
Class: Metabolism > Xenobiotics biodegradation and metabolism

## Reactions
- 2-Fluorobenzoate => 2-Fluorocyclohexadiene-cis,cis-1,2-diol-1-carboxylate. 2-Fluorobenzoate + NADH + H+ + Oxygen <=> 2-Fluorocyclohexadiene-cis,cis-1,2-diol-1-carboxylate + NAD+ (R08100, EC 1.14.12.10). Catalysed by benzoate/toluate 1,2-dioxygenase subunit alpha: benA (AsACE_CH01474); benzoate/toluate 1,2-dioxygenase subunit beta: benB (AsACE_CH01475); benzoate/toluate 1,2-dioxygenase reductase component: benC (AsACE_CH01476).
- 2-Fluorobenzoate => 6-Fluorocyclohexadiene-cis,cis-1,2-diol-1-carboxylate. 2-Fluorobenzoate + NADH + H+ + Oxygen <=> 6-Fluorocyclohexadiene-cis,cis-1,2-diol-1-carboxylate + NAD+ (R08101, EC 1.14.12.10). Catalysed by benzoate/toluate 1,2-dioxygenase subunit alpha: benA; benzoate/toluate 1,2-dioxygenase subunit beta: benB; benzoate/toluate 1,2-dioxygenase reductase component: benC.
- 3-Fluorocatechol => 2-Fluoro-cis,cis-muconate. 3-Fluorocatechol + Oxygen <=> 2-Fluoro-cis,cis-muconate (R08114, EC 1.13.11.1). Catalysed by catechol 1,2-dioxygenase: catA (AsACE_CH01473).
- 4-Fluorocatechol => 3-Fluoro-cis,cis-muconate. 4-Fluorocatechol + Oxygen <=> 3-Fluoro-cis,cis-muconate (R08115, EC 1.13.11.1). Catalysed by catechol 1,2-dioxygenase: catA.
- 3-Fluoro-cis,cis-muconate <=> 4-Fluoromuconolactone (R08116, EC 5.5.1.1). Catalysed by muconate cycloisomerase: catB (AsACE_CH01471).
- 3-Fluorobenzoate => 3-Fluorocyclohexadiene-cis,cis-1,2-diol-1-carboxylate. 3-Fluorobenzoate + NADH + Oxygen + H+ <=> 3-Fluorocyclohexadiene-cis,cis-1,2-diol-1-carboxylate + NAD+ (R08108, EC 1.14.12.10). Catalysed by benzoate/toluate 1,2-dioxygenase subunit alpha: benA; benzoate/toluate 1,2-dioxygenase subunit beta: benB; benzoate/toluate 1,2-dioxygenase reductase component: benC.
- 3-Fluorocyclohexadiene-cis,cis-1,2-diol-1-carboxylate => 3-Fluorocatechol. 3-Fluorocyclohexadiene-cis,cis-1,2-diol-1-carboxylate + NAD+ <=> 3-Fluorocatechol + NADH + CO2 + H+ (R08111, EC 1.3.1.25). Catalysed by dihydroxycyclohexadiene carboxylate dehydrogenase: benD (AsACE_CH01477).
- 3-Fluorobenzoate => 5-Fluorocyclohexadiene-cis,cis-1,2-diol-1-carboxylate. 3-Fluorobenzoate + NADH + H+ + Oxygen <=> 5-Fluorocyclohexadiene-cis,cis-1,2-diol-1-carboxylate + NAD+ (R08109, EC 1.14.12.10). Catalysed by benzoate/toluate 1,2-dioxygenase subunit alpha: benA; benzoate/toluate 1,2-dioxygenase subunit beta: benB; benzoate/toluate 1,2-dioxygenase reductase component: benC.
- 5-Fluorocyclohexadiene-cis,cis-1,2-diol-1-carboxylate => 4-Fluorocatechol. 5-Fluorocyclohexadiene-cis,cis-1,2-diol-1-carboxylate + NAD+ <=> 4-Fluorocatechol + NADH + CO2 + H+ (R08112, EC 1.3.1.25). Catalysed by dihydroxycyclohexadiene carboxylate dehydrogenase: benD.
- 4-Fluorobenzoate => 4-Fluorocyclohexadiene-cis,cis-1,2-diol-1-carboxylate. 4-Fluorobenzoate + NADH + H+ + Oxygen <=> 4-Fluorocyclohexadiene-cis,cis-1,2-diol-1-carboxylate + NAD+ (R08110, EC 1.14.12.10). Catalysed by benzoate/toluate 1,2-dioxygenase subunit alpha: benA; benzoate/toluate 1,2-dioxygenase subunit beta: benB; benzoate/toluate 1,2-dioxygenase reductase component: benC.
- 4-Fluorocyclohexadiene-cis,cis-1,2-diol-1-carboxylate => 4-Fluorocatechol. 4-Fluorocyclohexadiene-cis,cis-1,2-diol-1-carboxylate + NAD+ <=> 4-Fluorocatechol + NADH + CO2 + H+ (R08113, EC 1.3.1.25). Catalysed by dihydroxycyclohexadiene carboxylate dehydrogenase: benD.
